Hydrogen sulfide biosynthesis in Vanderwaltozyma polyspora DSM 70294

Class: Sulfur metabolism. Proteins placed by automatic annotation (unreviewed entries).

Sub-pathway: sulfite from sulfate
Step 1 of 3: sulfate adenylyltransferase (EC 2.7.7.4). Genes: MET3 (Kpol_1060p39, A7TK37)
  sulfate + ATP + H(+) = adenosine 5'-phosphosulfate + diphosphate [RHEA:18133]
Step 2 of 3: adenylyl-sulfate kinase (EC 2.7.1.25). Genes: Kpol_1018p45 (A7TDP4)
  adenosine 5'-phosphosulfate + ATP = 3'-phosphoadenylyl sulfate + ADP + H(+) [RHEA:24152]
